TCA cycle II (plants and fungi)

Organism: Zea mays NC358
Source: MaizeGDB_E2P2_NC358 E2P2 pathway table (computationally predicted pathway/genome database)

Identifier: PWY-5690
Synonyms: TCA cycle -- aerobic respiration; tricarboxylic acid cycle; citric acid cycle; Szent-Gyorgyi-Krebs cycle; Krebs cycle
Pathway class: TCA cycle
Evidence in the reference record: computational

Summary (from the reference record of this pathway):
One of the main differences between the eukaryotic TCA cycle (described in this pathway) and the prokaryotic TCA cycle I (prokaryotic) is that the later contains an alternative route between (S)-malate and oxaloacetate, catalyzed by the enzyme malate:quinone oxidoreductase (EC 1.1.99.16). That enzyme is found in some bacteria, but is absence from most eukaryotes, in which the reaction is catalyzed only by the mitochondrial malate dehydrogenase (EC 1.1.1.37). Another difference concerns the enzyme isocitrate dehydrogenase. Prokaryotes possess only an isocitrate dehydrogenase (NADP-dependent) form, which supports both respiration via the TCA cycle and glutamate biosynthesis for anabolic reactions. Eukaryotes, on the other hand, have two types of the enzyme - NADP-dependent forms (EC 1.1.1.42) and NAD-dependent forms (EC 1.1.1.41). It has been shown that the NADP-dependent enzymes are involved primarily in glutamate biosynthesis, while the NAD-dependent enzymes are involved in respiration [PMID 2198251].

Steps:
1. fumarate + H2O <=> (S)-malate (EC 4.2.1.2; FUMHYDR-RXN)
   enzyme: fumarate hydratase, encoded by Zm00037ab016600, Zm00037ab166750, Zm00037ab253530, Zm00037ab285070, Zm00037ab285080, Zm00037ab293310, Zm00037ab313070, Zm00037ab313410
   follows step 9
2. (S)-malate + NAD+ <=> oxaloacetate + NADH + H+ (EC 1.1.1.37; MALATE-DEH-RXN)
   enzyme: (S)-malate dehydrogenase (NAD(+), oxaloacetate-forming), encoded by Zm00037ab041410, Zm00037ab045990, Zm00037ab059250, Zm00037ab074740, Zm00037ab134790, Zm00037ab155830, Zm00037ab159220, Zm00037ab180710, Zm00037ab223940, Zm00037ab295650, Zm00037ab300870, Zm00037ab308810, Zm00037ab332490, Zm00037ab348140, Zm00037ab426130
3. acetyl-CoA + H2O + oxaloacetate => citrate + coenzyme A + H+ (EC 2.3.3.3, 2.3.3.16, 2.3.3.1; CITSYN-RXN)
   enzyme: citrate (Re)-synthase, encoded by Zm00037ab208360, Zm00037ab208370, Zm00037ab239250, Zm00037ab242220
4. citrate <=> cis-aconitate + H2O (EC 4.2.1.3; ACONITATEDEHYDR-RXN)
   no enzyme is linked to this step in the database
5. cis-aconitate + H2O <=> D-threo-isocitrate (EC 4.2.1.3; ACONITATEHYDR-RXN)
   no enzyme is linked to this step in the database
6. NAD+ + D-threo-isocitrate => 2-oxoglutarate + NADH + CO2 (EC 1.1.1.286, 1.1.1.41; ISOCITRATE-DEHYDROGENASE-NAD+-RXN)
   enzyme: isocitrate--homoisocitrate dehydrogenase, encoded by Zm00037ab129270, Zm00037ab185110, Zm00037ab224890, Zm00037ab248880, Zm00037ab336910, Zm00037ab361200, Zm00037ab429810
7. 2-oxoglutarate + coenzyme A + NAD+ => succinyl-CoA + CO2 + NADH (EC 1.2.1.105; 2OXOGLUTARATEDEH-RXN)
   no enzyme is linked to this step in the database
8. succinyl-CoA + ADP + phosphate <=> succinate + coenzyme A + ATP (EC 6.2.1.5; SUCCCOASYN-RXN)
   enzyme: succinate--CoA ligase (ADP-forming), encoded by Zm00037ab107590, Zm00037ab174820, Zm00037ab186360, Zm00037ab250310, Zm00037ab281840, Zm00037ab329680
9. an electron-transfer quinone + succinate [in] <=> an electron-transfer quinol + fumarate [in] (EC 1.3.5.1; RXN-14971; location: inner membrane (sensu Gram-negative Bacteria))
   enzyme: succinate dehydrogenase, encoded by Zm00037ab044980, Zm00037ab097190, Zm00037ab098610, Zm00037ab117980, Zm00037ab174470, Zm00037ab223340, Zm00037ab231750, Zm00037ab264690, Zm00037ab295310, Zm00037ab297990, Zm00037ab303920, Zm00037ab379200

Genes (52): Zm00037ab016600, Zm00037ab166750, Zm00037ab253530, Zm00037ab285070, Zm00037ab285080, Zm00037ab293310, Zm00037ab313070, Zm00037ab313410, Zm00037ab041410, Zm00037ab045990, Zm00037ab059250, Zm00037ab074740, Zm00037ab134790, Zm00037ab155830, Zm00037ab159220, Zm00037ab180710, Zm00037ab223940, Zm00037ab295650, Zm00037ab300870, Zm00037ab308810, Zm00037ab332490, Zm00037ab348140, Zm00037ab426130, Zm00037ab208360, Zm00037ab208370, Zm00037ab239250, Zm00037ab242220, Zm00037ab129270, Zm00037ab185110, Zm00037ab224890, Zm00037ab248880, Zm00037ab336910, Zm00037ab361200, Zm00037ab429810, Zm00037ab107590, Zm00037ab174820, Zm00037ab186360, Zm00037ab250310, Zm00037ab281840, Zm00037ab329680, Zm00037ab044980, Zm00037ab097190, Zm00037ab098610, Zm00037ab117980, Zm00037ab174470, Zm00037ab223340, Zm00037ab231750, Zm00037ab264690, Zm00037ab295310, Zm00037ab297990, Zm00037ab303920, Zm00037ab379200
